Organism: Mus musculus
Source: Rat Genome Database disease ontology annotations
Evidence codes: ISO sequence orthology

Genes annotated directly (3):
- Epo (erythropoietin): ISO PMID:17435269
- Urod (uroporphyrinogen decarboxylase): ISO PMID:6721832 | severity, ISO PMID:3596746
- Alas1 (aminolevulinic acid synthase 1): ISO PMID:7547054; ISO from CTD PMID:9222176

Further genes annotated to more specific terms (21):
Abcb6, Abcg2, Aco2, Alad, Alas2, Areg, Btc, Clpx, Cpox, Cyp1a1, Cyp1a2, Ereg, Fech, G6pdx, Gata1, Gstm1, Hfe, Hmbs, Ndc1, Ppox, Uros

Disease: porphyria
An inherited metabolic disorder that involves certain enzymes in the heme bio-synthetic pathway resulting in the overproduction and accumulation of the porphyrins.
Identifier: DOID:13268
Synonyms: disorder of porphyrin and hem metabolism; disorder of porphyrin metabolism; hematoporphyria; porphyrias; porphyrin disorder; porphyrin disorders
Parent terms: is a inherited metabolic disorder
Child terms with annotated genes: cutaneous porphyria (4); acute porphyria (20); ENCEPHALOPATHY, PORPHYRIA-RELATED (1); Hepatic Porphyrias (20); LEUKOENCEPHALOPATHY, PORPHYRIA-RELATED (1)
